Fatty acid biosynthesis in [Clostridium] polysaccharolyticum

Class: Lipid metabolism. Proteins placed by automatic annotation (unreviewed entries).

Member: beta-ketoacyl-[acyl-carrier-protein] synthase III (EC 2.3.1.180); branched-chain beta-ketoacyl-[acyl-carrier-protein] synthase (EC 2.3.1.300). Genes: fabH (SAMN04487772_1137, A0A1I0D534)
  malonyl-[ACP] + acetyl-CoA + H(+) = 3-oxobutanoyl-[ACP] + CO2 + CoA [RHEA:12080]
  2-methylpropanoyl-CoA + malonyl-[ACP] + H(+) = 4-methyl-3-oxopentanoyl-[ACP] + CO2 + CoA [RHEA:42268]
  3-methylbutanoyl-CoA + malonyl-[ACP] + H(+) = 5-methyl-3-oxohexanoyl-[ACP] + CO2 + CoA [RHEA:42272]
  (2S)-2-methylbutanoyl-CoA + malonyl-[ACP] + H(+) = (4S)-4-methyl-3-oxohexanoyl-[ACP] + CO2 + CoA [RHEA:42276]
Member: 3-oxoacyl-[acyl-carrier-protein] reductase (EC 1.1.1.100). Genes: SAMN04487772_11310 (A0A1I0D740)
  a (3R)-hydroxyacyl-[ACP] + NADP(+) = a 3-oxoacyl-[ACP] + NADPH + H(+) [RHEA:17397]
Member: trans-2-enoyl-CoA reductase (NAD(+)) (EC 1.3.1.44). Genes: fabV (SAMN04487772_10953, A0A1I0C6L2)
  a 2,3-saturated acyl-CoA + NAD(+) = a (2E)-enoyl-CoA + NADH + H(+) [RHEA:18177]
Member: beta-ketoacyl-[acyl-carrier-protein] synthase I (EC 2.3.1.41); beta-ketoacyl-[acyl-carrier-protein] synthase II (EC 2.3.1.179). Genes: SAMN04487772_11311 (A0A1I0D7G7), SAMN04487772_12037 (A0A1I0EG23)
  a fatty acyl-[ACP] + malonyl-[ACP] + H(+) = a 3-oxoacyl-[ACP] + holo-[ACP] + CO2 [RHEA:22836]
  (9Z)-hexadecenoyl-[ACP] + malonyl-[ACP] + H(+) = 3-oxo-(11Z)-octadecenoyl-[ACP] + holo-[ACP] + CO2 [RHEA:55040]
Other members. Genes: acpP (SAMN04487772_10582, A0A1I0ADJ5), acpP (SAMN04487772_1138, A0A1I0D551)
